Shoot gravitropism: development, growth, and architecture of shoot in response to gravity

Organism: Papaver somniferum
Source: Plant Reactome R-PSO-9924422; GO: gravitropism (GO:0009630)

Inferred computationally, by protein orthology, from the curated rice pathway; names of forms and residue numbers follow that pathway's proteins.

Parent pathway: Gravitropism under normal or artificial gravity environments
Sub-pathways:
- Gravity sensing and statolith sedimentation
- Strigolactone signaling
- Strigolactone-mediated axillary bud dormancy and suppression of tillering
- Shoot (tiller) formation and regulation of tiller angle
- Regulation of lemma joint development and leaf angle by cytokinin

Participating genes (sub-pathways included) (55): C5167_017399, C5167_020236, C5167_045000, C5167_051087, LOC113274160, LOC113275558, LOC113276618, LOC113278135, LOC113278189, LOC113282679, LOC113285866, LOC113286185, LOC113287206, LOC113288570, LOC113292626, LOC113293271, LOC113295761, LOC113295786, LOC113295925, LOC113296221, LOC113296222, LOC113297178, LOC113297595, LOC113301790, LOC113302498, LOC113303265, LOC113304701, LOC113305891, LOC113308326, LOC113310510, LOC113314015, LOC113314288, LOC113314336, LOC113320722, LOC113321199, LOC113322085, LOC113322535, LOC113322956, LOC113331885, LOC113347192, LOC113347194, LOC113347795, LOC113348412, LOC113348957, LOC113349542, LOC113352318, LOC113353369, LOC113353973, LOC113354174, LOC113357078, LOC113357804, LOC113358620, LOC113360748, LOC113361550, LOC113362095